Organism: Eoetvoesiella caeni. Proteins placed by automatic annotation (unreviewed entries).

Member: apolipoprotein N-acyltransferase (EC 2.3.1.269). Genes: lnt (DFR37_105241, A0A366HBZ6)
  N-terminal S-1,2-diacyl-sn-glyceryl-L-cysteinyl-[lipoprotein] + a glycerophospholipid = N-acyl-S-1,2-diacyl-sn-glyceryl-L-cysteinyl-[lipoprotein] + a 2-acyl-sn-glycero-3-phospholipid + H(+) [RHEA:48228]

Pathway: lipoprotein biosynthesis (N-acyl transfer) (protein modification) in Eoetvoesiella caeni.
